A KEGG organism pathway
Organism: Hyla sarda (Sardinian treefrog) (Eukaryotes > Animals > Amphibians > Anura)
Genes are placed on KEGG's reference pathway by orthology. The organism may not use every step.
Only part of this genome's gene assignments is listed here.

## Reaction sequence 1
1. D-Mannose => D-Mannose 6-phosphate. ATP + D-Mannose <=> ADP + D-Mannose 6-phosphate (R01326, EC 2.7.1.1). Catalysed by hexokinase: 130368136.
2. D-Mannose 6-phosphate <=> D-Mannose 1-phosphate (R01818, EC 5.4.2.8). Catalysed by phosphomannomutase: PMM1 (130275645), PMM2 (130283939).
3. D-Mannose 1-phosphate => GDP-mannose. GTP + D-Mannose 1-phosphate <=> Diphosphate + GDP-mannose (R00885, EC 2.7.7.13). Catalysed by mannose-1-phosphate guanylyltransferase: GMPPB (130277630), GMPPA (130285530).

## Reaction sequence 2
1. GDP-mannose => GDP-4-dehydro-6-deoxy-D-mannose. GDP-mannose <=> GDP-4-dehydro-6-deoxy-D-mannose + H2O (R00888, EC 4.2.1.47). Catalysed by GDPmannose 4,6-dehydratase: GMDS (130273748), 130294044.
2. GDP-4-dehydro-6-deoxy-D-mannose => GDP-L-fucose. GDP-L-fucose + NADP+ <=> GDP-4-dehydro-6-deoxy-D-mannose + NADPH + H+ (R05692, EC 1.1.1.271). Catalysed by GDP-L-fucose synthase: GFUS (130272795).

## Further reactions
- D-Fructose => D-Fructose 6-phosphate. ATP + D-Fructose <=> ADP + D-Fructose 6-phosphate (R00760, EC 2.7.1.1). Catalysed by hexokinase: 130368136.
- D-Fructose 6-phosphate => D-Fructose 1,6-bisphosphate. ATP + D-Fructose 6-phosphate <=> ADP + D-Fructose 1,6-bisphosphate (R00756, EC 2.7.1.11). Catalysed by 6-phosphofructokinase 1: PFKP (130273159), PFKL (130283861), PFKM (130358847).
- D-Fructose 1,6-bisphosphate <=> D-Glyceraldehyde 3-phosphate. D-Fructose 1,6-bisphosphate <=> Glycerone phosphate + D-Glyceraldehyde 3-phosphate (R01068, EC 4.1.2.13). Catalysed by fructose-bisphosphate aldolase, class I: ALDOB (130282629), ALDOA (130285498), ALDOC (130356928).
- D-Glyceraldehyde 3-phosphate <=> Glycerone phosphate (R01015, EC 5.3.1.1). Catalysed by triosephosphate isomerase (TIM): TPI1 (130281705).
- beta-D-Fructose 2,6-bisphosphate => D-Fructose 6-phosphate. beta-D-Fructose 2,6-bisphosphate + H2O <=> D-Fructose 6-phosphate + Orthophosphate (R00763, EC 3.1.3.46). Catalysed by 6-phosphofructo-2-kinase / fructose-2,6-biphosphatase 3: PFKFB3 (130368880); 6-phosphofructo-2-kinase / fructose-2,6-biphosphatase 1: PFKFB1 (130291496); 6-phosphofructo-2-kinase / fructose-2,6-biphosphatase 2: PFKFB2 (130356431); 6-phosphofructo-2-kinase / fructose-2,6-biphosphatase 4: PFKFB4 (130275738).
- D-Fructose 1-phosphate <=> Glycerone phosphate + D-Glyceraldehyde (R02568, EC 4.1.2.13). Catalysed by fructose-bisphosphate aldolase, class I: ALDOB, ALDOA, ALDOC.
- D-Glyceraldehyde => D-Glyceraldehyde 3-phosphate. ATP + D-Glyceraldehyde <=> ADP + D-Glyceraldehyde 3-phosphate (R01059, EC 2.7.1.28). Catalysed by triose/dihydroxyacetone kinase / FAD-AMP lyase (cyclizing): TKFC (130276836).
- beta-D-Fructose 2,6-bisphosphate => beta-D-Fructose 6-phosphate. beta-D-Fructose 2,6-bisphosphate + H2O <=> beta-D-Fructose 6-phosphate + Orthophosphate (R02731, EC 3.1.3.46). Catalysed by 6-phosphofructo-2-kinase / fructose-2,6-biphosphatase 3: PFKFB3.
- D-Sorbitol <=> D-Fructose. D-Sorbitol + NAD+ <=> D-Fructose + NADH + H+ (R00875, EC 1.1.1.14). Catalysed by L-iditol 2-dehydrogenase: SORD (130368628).
- D-Sorbitol <=> alpha-D-Glucose. D-Sorbitol + NADP+ <=> alpha-D-Glucose + NADPH + H+ (R01787, EC 1.1.1.21). Catalysed by aldehyde reductase: AKR1B1 (130267622).
- L-Fuconate => 2-Dehydro-3-deoxy-L-fuconate. L-Fuconate <=> 2-Dehydro-3-deoxy-L-fuconate + H2O (R03688, EC 4.2.1.68). Catalysed by L-fuconate dehydratase: ENOSF1 (130273991).

This pathway is Fructose and mannose metabolism - Hyla sarda (Sardinian treefrog).
KEGG pathway hsq00051
Class: Metabolism > Carbohydrate metabolism

## Modules complete in this genome
- GDP-L-Fuc biosynthesis, GDP-Man => GDP-L-Fuc (M01016)
- GDP-Man biosynthesis, Man => GDP-Man (M01015)
- GDP-Man biosynthesis, Fru-6P => GDP-Man (M01000)
